Organism: Haloplanus vescus. Proteins placed by automatic annotation (unreviewed entries).

Member: pyruvate, water dikinase (EC 2.7.9.2). Genes: SAMN04488065_1160 (A0A1H3WX29)
  pyruvate + ATP + H2O = phosphoenolpyruvate + AMP + phosphate + 2 H(+) [RHEA:11364]
Member: glucose-6-phosphate isomerase (EC 5.3.1.9). Genes: pgi (SAMN04488065_1283, A0A1H3X0V6)
  alpha-D-glucose 6-phosphate = beta-D-fructose 6-phosphate [RHEA:11816]
Member: triose-phosphate isomerase (EC 5.3.1.1). Genes: tpiA (SAMN04488065_0936, A0A1H3WK73)
  D-glyceraldehyde 3-phosphate = dihydroxyacetone phosphate [RHEA:18585]

Pathway: gluconeogenesis (carbohydrate biosynthesis) in Haloplanus vescus.
